Organism: Psychrobacter arcticus 273-4, genome GCF_000012305.1 (Gammaproteobacteria); 9 of 11 orthologous groups of one pathway present.

- PrsA, Phosphoribosylpyrophosphate synthetase (COG0462; EC 2.7.6.1): PSYC_RS00880 (WP_011279484.1, 315 aa)
  D-ribose 5-phosphate + ATP = 5-phospho-alpha-D-ribose 1-diphosphate + AMP + H(+)
- HisG, ATP phosphoribosyltransferase (COG0040; EC 2.4.2.17): PSYC_RS09850 (WP_011281160.1, 231 aa)
  1-(5-phospho-beta-D-ribosyl)-ATP + diphosphate = 5-phospho-alpha-D-ribose 1-diphosphate + ATP
- HisI2, Phosphoribosyl-ATP pyrophosphohydrolase (COG0140; EC 3.6.1.31): PSYC_RS10355 (WP_041758072.1, 281 aa)
  1-(5-phospho-beta-D-ribosyl)-ATP + H2O = 1-(5-phospho-beta-D-ribosyl)-5'-AMP + diphosphate + H(+)
- HisI1, Phosphoribosyl-AMP cyclohydrolase (COG0139; EC 3.5.4.19): PSYC_RS10355 (WP_041758072.1, 281 aa)
  1-(5-phospho-beta-D-ribosyl)-5'-AMP + H2O = 1-(5-phospho-beta-D-ribosyl)-5-[(5-phospho-beta-D-ribosylamino)methylideneamino]imidazole-4-carboxamide
- HisA, Phosphoribosylformimino-5-aminoimidazole carboxamide ribonucleotide (ProFAR) isomerase (COG0106; EC 5.3.1.16): PSYC_RS10945 (WP_011281356.1, 246 aa)
  1-(5-phospho-beta-D-ribosyl)-5-[(5-phospho-beta-D-ribosylamino)methylideneamino]imidazole-4-carboxamide = 5-[(5-phospho-1-deoxy-D-ribulos-1-ylimino)methylamino]-1-(5-phospho-beta-D-ribosyl)imidazole-4-carboxamide
- HisF, Imidazole glycerol-phosphate, synthase subunit (COG0107; EC 4.3.2.10): PSYC_RS10720 (WP_011281322.1, 260 aa)
  5-[(5-phospho-1-deoxy-D-ribulos-1-ylimino)methylamino]-1-(5-phospho-beta-D-ribosyl)imidazole-4-carboxamide + L-glutamine = D-erythro-1-(imidazol-4-yl)glycerol 3-phosphate + 5-amino-1-(5-phospho-beta-D-ribosyl)imidazole-4-carboxamide + L-glutamate + H(+)
- HisH, Imidazole glycerol-phosphate synthase, glutamine amidotransferase subunit (COG0118; EC 4.3.2.10): PSYC_RS11030 (WP_011281373.1, 214 aa)
  5-[(5-phospho-1-deoxy-D-ribulos-1-ylimino)methylamino]-1-(5-phospho-beta-D-ribosyl)imidazole-4-carboxamide + L-glutamine = D-erythro-1-(imidazol-4-yl)glycerol 3-phosphate + 5-amino-1-(5-phospho-beta-D-ribosyl)imidazole-4-carboxamide + L-glutamate + H(+)
- HisB2, Imidazole glycerol-phosphate dehydratase (COG0131; EC 4.2.1.19): PSYC_RS11035 (WP_011281374.1, 221 aa)
  D-erythro-1-(imidazol-4-yl)glycerol 3-phosphate = 3-(imidazol-4-yl)-2-oxopropyl phosphate + H2O
- HisD, Histidinol dehydrogenase (COG0141; EC 1.1.1.23): PSYC_RS09845 (WP_011281159.1, 431 aa)
  L-histidinol + 2 NAD(+) + H2O = L-histidine + 2 NADH + 3 H(+)
Not found in this genome: HisB1/GmhB (COG0241), HIS2 (COG1387)

Pathway or system: Histidine biosynthesis.
